Pathway: Peroxisome - Daphnia pulex (common water flea)
KEGG pathway dpx04146
Organism: Daphnia pulex (common water flea) (Eukaryotes > Animals > other Arthropods > Crustaceans)
Genes are placed on KEGG's reference pathway by orthology. The organism may not use every step.
Class: Cellular Processes > Transport and catabolism

Interactions and regulation (reference wiring, genes placed by orthology):
  DAPPUDRAFT_94457 [PEX1] is linked to DAPPUDRAFT_114746 [PEX6] (relation type not given).
  DAPPUDRAFT_302810 [PEX7] is linked to DAPPUDRAFT_311979 [PEX5] (relation type not given).
  DAPPUDRAFT_311979 [PEX5] is linked to DAPPUDRAFT_96672 [PEX14] (relation type not given).
  DAPPUDRAFT_107928 [PEX13] is linked to DAPPUDRAFT_96672 [PEX14] (relation type not given).

Genes:
  DAPPUDRAFT_307710: hypothetical protein [K13335]
  DAPPUDRAFT_59197: hypothetical protein [K13336]
  DAPPUDRAFT_305007: hypothetical protein [K13337]
  DAPPUDRAFT_347326: hypothetical protein [K05677; EC 7.6.2.4]
  (ALD),: member 2 [EC:7.6.2.4]
  DAPPUDRAFT_94457: hypothetical protein [K13338; EC 3.6.4.-]
  DAPPUDRAFT_114746: hypothetical protein [K13339; EC 3.6.4.-]
  DAPPUDRAFT_302810: hypothetical protein [K13341]
  DAPPUDRAFT_311979: hypothetical protein [K13342]
  DAPPUDRAFT_96672: hypothetical protein [K13343]
  DAPPUDRAFT_107928: hypothetical protein [K13344]
  DAPPUDRAFT_301589: hypothetical protein [K13345]
  DAPPUDRAFT_200640: hypothetical protein [K13346; EC 2.3.2.27]
  DAPPUDRAFT_191208: hypothetical protein [K13348]
  DAPPUDRAFT_204216: hypothetical protein [K13348]
  DAPPUDRAFT_230417: hypothetical protein [K13348]
  DAPPUDRAFT_309248: hypothetical protein [K13348]
  DAPPUDRAFT_299931: hypothetical protein [K13350]
  DAPPUDRAFT_304029: hypothetical protein [K13353]
  DAPPUDRAFT_253560: hypothetical protein [K12261; EC 4.1.2.63]
  DAPPUDRAFT_306512: hypothetical protein [K12261; EC 4.1.2.63]
  DAPPUDRAFT_308522: hypothetical protein [K01796; EC 5.1.99.4]
  DAPPUDRAFT_188919: hypothetical protein [K00477; EC 1.14.11.18]
  DAPPUDRAFT_316382: hypothetical protein [K00477; EC 1.14.11.18]
  DAPPUDRAFT_188577: hypothetical protein [K00232; EC 1.3.3.6]
  DAPPUDRAFT_190107: hypothetical protein [K00232; EC 1.3.3.6]
  DAPPUDRAFT_300149: hypothetical protein [K00232; EC 1.3.3.6]
  DAPPUDRAFT_332860: hypothetical protein [K12405; EC 1.1.1.-, 4.2.1.107, 4.2.1.119]
  DAPPUDRAFT_221682: hypothetical protein [K08764; EC 2.3.1.176]
  DAPPUDRAFT_199888: hypothetical protein [K12663; EC 5.3.3.21]
  DAPPUDRAFT_347330: ABC transporter, subfamily
  DAPPUDRAFT_303977: ABC protein, subfamily ABCD [K05678; EC 7.6.2.8]
  DAPPUDRAFT_207639: hypothetical protein [K01897; EC 6.2.1.3]
  DAPPUDRAFT_211056: hypothetical protein [K01897; EC 6.2.1.3]
  DAPPUDRAFT_211072: hypothetical protein [K01897; EC 6.2.1.3]
  DAPPUDRAFT_213488: hypothetical protein [K01897; EC 6.2.1.3]
  DAPPUDRAFT_241945: hypothetical protein [K01897; EC 6.2.1.3]
  DAPPUDRAFT_307390: hypothetical protein [K01897; EC 6.2.1.3]
  DAPPUDRAFT_307968: hypothetical protein [K13239; EC 5.3.3.8]
  DAPPUDRAFT_47060: hypothetical protein [K13239; EC 5.3.3.8]
  DAPPUDRAFT_68830: hypothetical protein [K13239; EC 5.3.3.8]
  DAPPUDRAFT_94237: hypothetical protein [K13239; EC 5.3.3.8]
  DAPPUDRAFT_237361: hypothetical protein [K03426; EC 3.6.1.22]
  DAPPUDRAFT_304728: hypothetical protein [K13355; EC 3.6.1.77]
  DAPPUDRAFT_302857: hypothetical protein [K00624; EC 2.3.1.7]
  DAPPUDRAFT_300159: hypothetical protein [K01578; EC 4.1.1.9]
  DAPPUDRAFT_14543: hypothetical protein [K13356; EC 1.2.1.84]
  DAPPUDRAFT_201098: hypothetical protein [K13356; EC 1.2.1.84]
  DAPPUDRAFT_213553: hypothetical protein [K13356; EC 1.2.1.84]
  DAPPUDRAFT_233376: hypothetical protein [K13356; EC 1.2.1.84]
  DAPPUDRAFT_304841: hypothetical protein [K13356; EC 1.2.1.84]
  DAPPUDRAFT_304882: hypothetical protein [K13356; EC 1.2.1.84]
  DAPPUDRAFT_304883: hypothetical protein [K13356; EC 1.2.1.84]
  DAPPUDRAFT_305905: hypothetical protein [K13356; EC 1.2.1.84]
  DAPPUDRAFT_319586: hypothetical protein [K13356; EC 1.2.1.84]
  DAPPUDRAFT_321695: hypothetical protein [K13356; EC 1.2.1.84]
  DAPPUDRAFT_340467: hypothetical protein [K13356; EC 1.2.1.84]
  DAPPUDRAFT_46833: hypothetical protein [K13356; EC 1.2.1.84]
  DAPPUDRAFT_54466: hypothetical protein [K13356; EC 1.2.1.84]
  DAPPUDRAFT_54498: hypothetical protein [K13356; EC 1.2.1.84]
  DAPPUDRAFT_54548: hypothetical protein [K13356; EC 1.2.1.84]
  DAPPUDRAFT_54566: hypothetical protein [K13356; EC 1.2.1.84]
  DAPPUDRAFT_61438: hypothetical protein [K13356; EC 1.2.1.84]
  DAPPUDRAFT_65872: hypothetical protein [K13356; EC 1.2.1.84]
  DAPPUDRAFT_215326: hypothetical protein [K13273; EC 2.7.4.2]
  DAPPUDRAFT_301497: hypothetical protein [K00830; EC 2.6.1.44, 2.6.1.45, 2.6.1.51]
  DAPPUDRAFT_303807: hypothetical protein [K00830; EC 2.6.1.44, 2.6.1.45, 2.6.1.51]
  DAPPUDRAFT_213708: hypothetical protein [K00273; EC 1.4.3.3]
  DAPPUDRAFT_231376: hypothetical protein [K00272; EC 1.4.3.1]
  DAPPUDRAFT_299809: hypothetical protein [K00031; EC 1.1.1.42]
  DAPPUDRAFT_301820: hypothetical protein [K00031; EC 1.1.1.42]
  DAPPUDRAFT_307444: hypothetical protein [K01640; EC 4.1.3.4]
  DAPPUDRAFT_304364: hypothetical protein [K11517; EC 1.1.3.15]
  DAPPUDRAFT_305470: hypothetical protein [K11517; EC 1.1.3.15]
  DAPPUDRAFT_308727: hypothetical protein [K03781; EC 1.11.1.6]
  DAPPUDRAFT_112201: hypothetical protein [K11187; EC 1.11.1.24]
  DAPPUDRAFT_202014: hypothetical protein [K11187; EC 1.11.1.24]
  DAPPUDRAFT_93418: hypothetical protein [K11187; EC 1.11.1.24]
  DAPPUDRAFT_17612: hypothetical protein [K04565; EC 1.15.1.1]
  DAPPUDRAFT_231065: hypothetical protein [K04565; EC 1.15.1.1]
  DAPPUDRAFT_248107: hypothetical protein [K04565; EC 1.15.1.1]
  DAPPUDRAFT_304036: hypothetical protein [K04565; EC 1.15.1.1]
  DAPPUDRAFT_305010: hypothetical protein [K04565; EC 1.15.1.1]
  SOD1 (DAPPUDRAFT_305084): copper zinc superoxide disumtase 1 [K04565; EC 1.15.1.1]
  DAPPUDRAFT_313514: hypothetical protein [K04565; EC 1.15.1.1]
  DAPPUDRAFT_66374: hypothetical protein [K04565; EC 1.15.1.1]
  DAPPUDRAFT_92123: hypothetical protein [K04565; EC 1.15.1.1]
  DAPPUDRAFT_67591: hypothetical protein [K04564; EC 1.15.1.1]
  DAPPUDRAFT_230422: hypothetical protein [K13279; EC 1.11.1.24]
  DAPPUDRAFT_193187: hypothetical protein [K13299; EC 2.5.1.18]
  DAPPUDRAFT_308406: hypothetical protein [K13299; EC 2.5.1.18]
  DAPPUDRAFT_303976: hypothetical protein [K00106; EC 1.17.1.4, 1.17.3.2]
  DAPPUDRAFT_308494: hypothetical protein [K00106; EC 1.17.1.4, 1.17.3.2]
  DAPPUDRAFT_313254: hypothetical protein [K00106; EC 1.17.1.4, 1.17.3.2]
  DAPPUDRAFT_241363: hypothetical protein [K11147; EC 1.1.-.-]
  DAPPUDRAFT_302551: hypothetical protein [K11147; EC 1.1.-.-]
  CBR1 (DAPPUDRAFT_310758): carbonyl reductase [K11147; EC 1.1.-.-]
  DAPPUDRAFT_316810: hypothetical protein [K11147; EC 1.1.-.-]
  DAPPUDRAFT_329598: hypothetical protein [K11147; EC 1.1.-.-]
